A KEGG organism pathway
Organism: Momordica charantia (bitter melon) (Eukaryotes > Plants > Eudicots > Cucumber family)
Derived from the reference map by orthology, which does not show that the pathway is active here.

[Reactions]
* O-1-Alk-1-enyl-2-acyl-sn-glycero-3-phosphoethanolamine => 1-(1-Alkenyl)-sn-glycero-3-phosphoethanolamine. O-1-Alk-1-enyl-2-acyl-sn-glycero-3-phosphoethanolamine + H2O <=> 1-(1-Alkenyl)-sn-glycero-3-phosphoethanolamine + Carboxylate (R07379, EC 3.1.1.4). Catalysed by secretory phospholipase A2: PLA2-ALPHA (111007165); TAG lipase / steryl ester hydrolase / phospholipase A2 / LPA acyltransferase: 111021312.
* O-1-Alk-1-enyl-2-acyl-sn-glycero-3-phosphoethanolamine => 1-Alkenyl-2-acylglycerol. O-1-Alk-1-enyl-2-acyl-sn-glycero-3-phosphoethanolamine + H2O <=> 1-Alkenyl-2-acylglycerol + Ethanolamine phosphate (R07381, EC 3.1.4.3). Catalysed by phospholipase C: NPC6 (111007060).
* O-1-Alk-1-enyl-2-acyl-sn-glycero-3-phosphoethanolamine <=> 1-Alkenyl-2-acylglycerol. O-1-Alk-1-enyl-2-acyl-sn-glycero-3-phosphoethanolamine + CMP <=> 1-Alkenyl-2-acylglycerol + CDP-ethanolamine (R07384, EC 2.7.8.1). Catalysed by ethanolaminephosphotransferase: 111015624, 111017563.
* 1-Radyl-2-acyl-sn-glycero-3-phosphocholine => 1-Organyl-2-lyso-sn-glycero-3-phosphocholine. 1-Radyl-2-acyl-sn-glycero-3-phosphocholine + H2O <=> 1-Organyl-2-lyso-sn-glycero-3-phosphocholine + Carboxylate (R07387, EC 3.1.1.4). Catalysed by secretory phospholipase A2: PLA2-ALPHA; TAG lipase / steryl ester hydrolase / phospholipase A2 / LPA acyltransferase: 111021312.
* 1-Alkyl-2-acylglycerol => 1-Alkyl-2-acylglycerophosphoethanolamine. CDP-ethanolamine + 1-Alkyl-2-acylglycerol <=> CMP + 1-Alkyl-2-acylglycerophosphoethanolamine (R06364, EC 2.7.8.1). Catalysed by ethanolaminephosphotransferase: 111015624, 111017563.

The pathway described above: Ether lipid metabolism - Momordica charantia (bitter melon)
KEGG pathway mcha00565
Class: Metabolism > Lipid metabolism
